Urate degradation in Streptomyces sioyaensis

Class: Purine metabolism. Proteins placed by automatic annotation (unreviewed entries).

Sub-pathway: (S)-allantoin from urate
Step 1 of 3: factor independent urate hydroxylase (EC 1.7.3.3). Genes: pucL (EST54_13070, A0A4Q1R4K8)
  urate + O2 + H2O = 5-hydroxyisourate + H2O2 [RHEA:21368]
